Paraburkholderia_fungorum_MAG_05_testmultiplegenomes (TheMEMOLab/SalmonMicrobialGenomeAtlas_SMGA): Inositol phosphate metabolism
Organism: Paraburkholderia fungorum
7 reactions and 6 genes.

1. 5-deoxy-glucuronate isomerase (EC 5.3.1.-) (5DGCLURI)
   5-Deoxy glucuronic acid ⇌ 2-deoxy-5-keto-D-gluconic acid  (cytosol)
   Genes: Paraburkholderia_fungorum_MAG_05__testmultiplegenomes.RAST.CDS.4332

2. 2-Deoxy-5-Keto-D-gluconate kinase (D5KGK), EC 2.7.1.92
   ATP + 2-deoxy-5-keto-D-gluconic acid → ADP + 6-phosphonato-5-dehydro-2-deoxy-D-gluconate(3-) + H+  (cytosol)
   Genes: Paraburkholderia_fungorum_MAG_05__testmultiplegenomes.RAST.CDS.4329

3. Myo-Inositol 1-Phosphatase (MI1PP), EC 3.1.3.25
   H2O + 1D-myo-inositol 1-phosphate(2-) → myo-inositol + phosphate  (cytosol)
   Genes: Paraburkholderia_fungorum_MAG_05__testmultiplegenomes.RAST.CDS.2756

4. inositol 2 dehydrogenase (INS2D), EC 1.1.1.18
   myo-inositol + NAD+ → 2-Inosose + H+ + NADH  (cytosol)
   Genes: (Paraburkholderia_fungorum_MAG_05__testmultiplegenomes.RAST.CDS.4321 or Paraburkholderia_fungorum_MAG_05__testmultiplegenomes.RAST.CDS.4322) or (Paraburkholderia_fungorum_MAG_05__testmultiplegenomes.RAST.CDS.4321 or Paraburkholderia_fungorum_MAG_05__testmultiplegenomes.RAST.CDS.4322)

5. 2-Inosose dehydratase (2INSD), EC 4.2.1.44
   2-Inosose → D-2,3-Diketo 4-deoxy-epi-inositol + H2O  (cytosol)
   Genes: Paraburkholderia_fungorum_MAG_05__testmultiplegenomes.RAST.CDS.4331

6. Myo-Inositol 3-Phosphatase (MI3PP), EC 3.1.3.25
   H2O + 1D-myo-inositol 3-phosphate(2-) → myo-inositol + phosphate  (cytosol)
   Genes: Paraburkholderia_fungorum_MAG_05__testmultiplegenomes.RAST.CDS.2756

7. Myo-Inositol 4-Phosphatase (MI4PP), EC 3.1.3.25
   H2O + 1D-myo-inositol 4-phosphate(2-) → myo-inositol + phosphate  (cytosol)
   Genes: Paraburkholderia_fungorum_MAG_05__testmultiplegenomes.RAST.CDS.2756